Biotin biosynthesis in Pseudomonas putida KT2440

Genome GCF_000007565.2 (Gammaproteobacteria); 7 of 8 orthologous groups present.

- UbiE, Ubiquinone/menaquinone biosynthesis C-methylase UbiE/MenG (COG2226): PP_RS01935 (WP_010951717.1, 272 aa), PP_RS04755 (WP_010952107.1, 226 aa), PP_RS07440 (WP_010952541.1, 247 aa), PP_RS07845 (WP_003252259.1, 270 aa), PP_RS10315 (WP_010953004.1, 254 aa), PP_RS25915 (WP_003249377.1, 330 aa), PP_RS26140 (WP_004576729.1, 256 aa), PP_RS26570 (WP_003249106.1, 206 aa)
- CypX, Cytochrome P450 (COG2124; EC 1.14.14.46): PP_RS10085 (WP_010952970.1, 392 aa), PP_RS10110 (WP_010952975.1, 411 aa)
- BioF, 7-keto-8-aminopelargonate synthetase (COG0156; EC 2.3.1.47): PP_RS01925 (WP_010951715.1, 390 aa)
- BioA, Adenosylmethionine-8-amino-7-oxononanoate aminotransferase (COG0161; EC 2.6.1.62): PP_RS03135 (WP_010951866.1, 448 aa), PP_RS11310 (WP_010953166.1, 452 aa), PP_RS13505 (WP_003250846.1, 460 aa), PP_RS14550 (WP_010953708.1, 459 aa), PP_RS19360 (WP_010954554.1, 470 aa), PP_RS22950 (WP_010955129.1, 463 aa), PP_RS26005 (WP_010955554.1, 468 aa), PP_RS26995 (WP_010955709.1, 453 aa)
- BioD, Dethiobiotin synthetase (COG0132; EC 6.3.3.3): PP_RS01940 (WP_010951718.1, 226 aa)
- BioB, Biotin synthase (COG0502; EC 2.8.1.6): PP_RS01920 (WP_010951714.1, 352 aa)
- BirA2, Biotin-protein ligase (COG0340; EC 6.3.4.15): PP_RS02310 (WP_010951770.1, 319 aa)
Not found in this genome: BioW (COG1424)
